Protein sumoylation in Glossina palpalis gambiensis

Class: Protein modification. Proteins placed by automatic annotation (unreviewed entries).

Other members. Genes: GPPI025909 (A0A1B0BCP7), GPPI032902 (A0A1B0BKB6), GPPI033343 (A0A1B0BKV5), GPPI038396 (A0A1B0BRN3)
